One subsystem of EMBL GEMs Crossiella equi NRRL B 24104, a genome-scale metabolic model of Crossiella equi NRRL B 24104: 51 reactions and 37 genes.
The model file names no subsystems; reactions are grouped by the subsystem or pathway that their identifiers have in BiGG, VMH, KEGG or MetaCyc, so a group may be only a fragment of its pathway.

reaction | equation | compartment | EC | gene rule | PMID
Acyl-CoA dehydrogenase (butanoyl-CoA) | Butanoyl-CoA + FAD <=> Crotonoyl-CoA + FADH2 | cytosol | 1.3.99.3 | WP_086781344.1 or WP_086781428.1 or WP_086781637.1 or WP_086781638.1 or WP_086783088.1 or WP_086784012.1 or WP_086788676.1 | -
3-hydroxyacyl-CoA dehydratase (3-hydroxybutanoyl-CoA) | (S)-3-Hydroxybutanoyl-CoA <=> Crotonoyl-CoA + H2O | cytosol | 4.2.1.55 | WP_086780854.1 or WP_086781262.1 or WP_086781633.1 or WP_086782493.1 or WP_086783108.1 or WP_086786063.1 or WP_086786286.1 or WP_086788416.1 or WP_086788673.1 | -
Acyl-CoA dehydrogenase (hexanoyl-CoA) | FAD + Hexanoyl-CoA (n-C6:0CoA) <=> FADH2 + Trans-Hex-2-enoyl-CoA | cytosol | 1.3.99.3 | WP_086781344.1 or WP_086781428.1 or WP_086781637.1 or WP_086781638.1 or WP_086783088.1 or WP_086784012.1 or WP_086788676.1 | -
3-hydroxyacyl-CoA dehydratase (3-hydroxyhexanoyl-CoA) | (S)-3-Hydroxyhexanoyl-CoA <=> H2O + Trans-Hex-2-enoyl-CoA | cytosol | 4.2.1.74 | WP_086780854.1 or WP_086781262.1 or WP_086781633.1 or WP_086782493.1 or WP_086783108.1 or WP_086786063.1 or WP_086786286.1 or WP_086788416.1 or WP_086788673.1 | -
Acyl-CoA dehydrogenase (octanoyl-CoA) | FAD + Octanoyl-CoA (n-C8:0CoA) <=> FADH2 + Trans-Oct-2-enoyl-CoA | cytosol | 1.3.99.3 | WP_086781344.1 or WP_086781428.1 or WP_086781637.1 or WP_086781638.1 or WP_086783088.1 or WP_086784012.1 | -
3-hydroxyacyl-CoA dehydratase (3-hydroxyoctanoyl-CoA) | (S)-3-Hydroxyoctanoyl-CoA <=> H2O + Trans-Oct-2-enoyl-CoA | cytosol | 4.2.1.74 | WP_086780854.1 or WP_086781262.1 or WP_086781633.1 or WP_086782493.1 or WP_086783108.1 or WP_086786063.1 or WP_086786286.1 or WP_086788416.1 or WP_086788673.1 | -
Acyl-CoA dehydrogenase (dodecanoyl-CoA) | Dodecanoyl-CoA (n-C12:0CoA) + FAD => Trans-Dodec-2-enoyl-CoA + FADH2 | cytosol | 1.3.99.3 | WP_086781344.1 or WP_086781428.1 or WP_086781637.1 or WP_086781638.1 or WP_086783088.1 or WP_086784012.1 | -
3-hydroxyacyl-CoA dehydratase (3-hydroxydodecanoyl-CoA) | (S)-3-Hydroxydodecanoyl-CoA <=> Trans-Dodec-2-enoyl-CoA + H2O | cytosol | 4.2.1.74 | WP_086780854.1 or WP_086781262.1 or WP_086781633.1 or WP_086782493.1 or WP_086783108.1 or WP_086786063.1 or WP_086786286.1 or WP_086788416.1 or WP_086788673.1 | -
Acyl-CoA dehydrogenase (tetradecanoyl-CoA) | FAD + Tetradecanoyl-CoA (n-C14:0CoA) <=> FADH2 + Trans-Tetradec-2-enoyl-CoA | cytosol | 1.3.99.3 | WP_086781344.1 or WP_086781428.1 or WP_086781637.1 or WP_086781638.1 or WP_086783088.1 or WP_086784012.1 | -
3-cis-2-trans-enoyl-CoA isomerase | Tetradecenoyl-CoA (n-C14:1CoA) <=> Trans-Tetradec-2-enoyl-CoA | cytosol | 5.3.3.8 | WP_086780854.1 or WP_086781633.1 or WP_086782493.1 or WP_086783108.1 or WP_086786063.1 or WP_086786286.1 or WP_086788416.1 | -
3-hydroxyacyl-CoA dehydratase (3-hydroxytetradecanoyl-CoA) | (S)-3-Hydroxytetradecanoyl-CoA <=> H2O + Trans-Tetradec-2-enoyl-CoA | cytosol | 4.2.1.74 | WP_086780854.1 or WP_086781262.1 or WP_086781633.1 or WP_086782493.1 or WP_086783108.1 or WP_086786063.1 or WP_086786286.1 or WP_086788416.1 or WP_086788673.1 | -
Acyl-CoA dehydrogenase (octadecanoyl-CoA) | FAD + Stearoyl-CoA (n-C18:0CoA) <=> FADH2 + Trans-Octadec-2-enoyl-CoA | cytosol | - | WP_086781344.1 or WP_086781428.1 or WP_086781637.1 or WP_086781638.1 or WP_086783088.1 or WP_086784012.1 | -
3-cis-2-trans-enoyl-CoA isomerase | Octadecenoyl-CoA (n-C18:1CoA) <=> Trans-Octadec-2-enoyl-CoA | cytosol | 5.3.3.8 | WP_086780854.1 or WP_086781633.1 or WP_086782493.1 or WP_086783108.1 or WP_086786063.1 or WP_086786286.1 or WP_086788416.1 | -
3-hydroxyacyl-CoA dehydratase (3-hydroxyoctadecanoyl-CoA) | (S)-3-Hydroxyoctadecanoyl-CoA <=> H2O + Trans-Octadec-2-enoyl-CoA | cytosol | 4.2.1.134 | WP_086780854.1 or WP_086781262.1 or WP_086781633.1 or WP_086782493.1 or WP_086783108.1 or WP_086786063.1 or WP_086786286.1 or WP_086788416.1 | -
3-cis-2-trans-enoyl-CoA isomerase | Hexadecenoyl-CoA (n-C16:1CoA) <=> Trans-Hexadec-2-enoyl-CoA | cytosol | 5.3.3.8 | WP_086780854.1 or WP_086781633.1 or WP_086782493.1 or WP_086783108.1 or WP_086786063.1 or WP_086786286.1 or WP_086788416.1 | -
Acyl-CoA dehydrogenase (hexadecanoyl-CoA) | FAD + Palmitoyl-CoA (n-C16:0CoA) <=> FADH2 + Trans-Hexadec-2-enoyl-CoA | cytosol | 1.3.99.3 | WP_086781344.1 or WP_086781428.1 or WP_086781637.1 or WP_086781638.1 or WP_086783088.1 or WP_086784012.1 | -
3-hydroxyacyl-CoA dehydratase (3-hydroxyhexadecanoyl-CoA) | (S)-3-Hydroxyhexadecanoyl-CoA <=> H2O + Trans-Hexadec-2-enoyl-CoA | cytosol | 4.2.1.74 | WP_086780854.1 or WP_086781262.1 or WP_086781633.1 or WP_086782493.1 or WP_086783108.1 or WP_086786063.1 or WP_086786286.1 or WP_086788416.1 or WP_086788673.1 | -
Acetyl-CoA C-acetyltransferase | 2 Acetyl-CoA <=> Acetoacetyl-CoA + CoA | cytosol | 2.3.1.9 | WP_086780764.1 or WP_086781352.1 or WP_086781729.1 or WP_086782475.1 or WP_086785162.1 or WP_086787283.1 or WP_086787725.1 | -
3-hydroxyacyl-CoA dehydrogenase (acetoacetyl-CoA) | Acetoacetyl-CoA + H+ + NADH <=> (S)-3-Hydroxybutanoyl-CoA + NAD+ | cytosol | 1.1.1.35 | WP_086780712.1 or WP_086781262.1 or WP_086784941.1 | -
3-hydroxyacyl-CoA dehydrogenase (acetoacetyl-CoA) | (S)-3-Hydroxybutanoyl-CoA + NAD+ => Acetoacetyl-CoA + H+ + NADH | cytosol | 1.1.1.35 | WP_086781262.1 or WP_086783002.1 | -
3-ketoacyl-CoA thiolase | Acetoacetyl-CoA + CoA => 2 Acetyl-CoA | cytosol | 2.3.1.9 | WP_086781352.1 or WP_086782475.1 | -
Acetyl-CoA C-acyltransferase (butanoyl-CoA) (r) | Acetyl-CoA + Butanoyl-CoA <=> 3-Oxohexanoyl-CoA + CoA | cytosol | 2.3.1.9 | WP_086781352.1 or WP_086781729.1 or WP_086782475.1 or WP_086785162.1 | -
3-hydroxyacyl-CoA dehydrogenase (3-oxohexanoyl-CoA) | 3-Oxohexanoyl-CoA + H+ + NADH <=> (S)-3-Hydroxyhexanoyl-CoA + NAD+ | cytosol | 1.1.1.35 | WP_086780712.1 or WP_086781262.1 or WP_086784941.1 | -
3-hydroxyacyl-CoA dehydrogenase (3-oxohexanoyl-CoA) | (S)-3-Hydroxyhexanoyl-CoA + NAD+ => 3-Oxohexanoyl-CoA + H+ + NADH | cytosol | 1.1.1.35 | WP_086781262.1 or WP_086783002.1 | -
Acetyl-CoA C-acyltransferase (hexanoyl-CoA) (r) | Acetyl-CoA + Hexanoyl-CoA (n-C6:0CoA) <=> 3-Oxooctanoyl-CoA + CoA | cytosol | 2.3.1.9 | WP_086781352.1 or WP_086781729.1 or WP_086782475.1 or WP_086785162.1 | -
3-hydroxyacyl-CoA dehydrogenase (3-oxooctanoyl-CoA) | 3-Oxooctanoyl-CoA + H+ + NADH <=> (S)-3-Hydroxyoctanoyl-CoA + NAD+ | cytosol | 1.1.1.35 | WP_086780712.1 or WP_086781262.1 or WP_086784941.1 | -
3-hydroxyacyl-CoA dehydrogenase (3-oxooctanoyl-CoA) | (S)-3-Hydroxyoctanoyl-CoA + NAD+ => 3-Oxooctanoyl-CoA + H+ + NADH | cytosol | 1.1.1.35 | WP_086781262.1 or WP_086783002.1 | -
Acetyl-CoA C-acyltransferase (octanoyl-CoA) (r) | Acetyl-CoA + Octanoyl-CoA (n-C8:0CoA) <=> 3-Oxodecanoyl-CoA + CoA | cytosol | 2.3.1.9 | WP_086781352.1 or WP_086781729.1 or WP_086782475.1 or WP_086785162.1 | -
3-hydroxyacyl-CoA dehydrogenase (3-oxodecanoyl-CoA) | 3-Oxodecanoyl-CoA + H+ + NADH <=> (S)-3-Hydroxydecanoyl-CoA + NAD+ | cytosol | 1.1.1.35 | WP_086780712.1 or WP_086781262.1 or WP_086784941.1 | -
3-hydroxyacyl-CoA dehydratase (3-hydroxydecanoyl-CoA) | (S)-3-Hydroxydecanoyl-CoA <=> Trans-Dec-2-enoyl-CoA + H2O | cytosol | 4.2.1.74 | WP_086780854.1 or WP_086781262.1 or WP_086781633.1 or WP_086782493.1 or WP_086783108.1 or WP_086786063.1 or WP_086786286.1 or WP_086788416.1 or WP_086788673.1 | -
Acyl-CoA dehydrogenase (decanoyl-CoA) | Decanoyl-CoA (n-C10:0CoA) + FAD <=> Trans-Dec-2-enoyl-CoA + FADH2 | cytosol | 1.3.99.3 | WP_086781344.1 or WP_086781428.1 or WP_086781637.1 or WP_086781638.1 or WP_086783088.1 or WP_086784012.1 | -
3-hydroxyacyl-CoA dehydrogenase (3-oxodecanoyl-CoA) | (S)-3-Hydroxydecanoyl-CoA + NAD+ => 3-Oxodecanoyl-CoA + H+ + NADH | cytosol | 1.1.1.35 | WP_086781262.1 or WP_086783002.1 | -
Acetyl-CoA C-acyltransferase (dodecanoyl-CoA) (r) | Acetyl-CoA + Dodecanoyl-CoA (n-C12:0CoA) <=> 3-Oxotetradecanoyl-CoA + CoA | cytosol | 2.3.1.9 | WP_086781352.1 or WP_086782475.1 or WP_086785162.1 | -
3-hydroxyacyl-CoA dehydrogenase (3-oxotetradecanoyl-CoA) | 3-Oxotetradecanoyl-CoA + H+ + NADH <=> (S)-3-Hydroxytetradecanoyl-CoA + NAD+ | cytosol | 1.1.1.35 | WP_086780712.1 or WP_086781262.1 or WP_086784941.1 | -
3-hydroxyacyl-CoA dehydrogenase (3-oxotetradecanoyl-CoA) | (S)-3-Hydroxytetradecanoyl-CoA + NAD+ => 3-Oxotetradecanoyl-CoA + H+ + NADH | cytosol | 1.1.1.35 | WP_086781262.1 or WP_086783002.1 | -
Acetyl-CoA C-acyltransferase (tetradecanoyl-CoA) (r) | Acetyl-CoA + Tetradecanoyl-CoA (n-C14:0CoA) <=> 3-Oxohexadecanoyl-CoA + CoA | cytosol | 2.3.1.9 | WP_086781352.1 or WP_086781729.1 or WP_086782475.1 or WP_086785162.1 | -
3-hydroxyacyl-CoA dehydrogenase (3-oxohexadecanoyl-CoA) | 3-Oxohexadecanoyl-CoA + H+ + NADH <=> (S)-3-Hydroxyhexadecanoyl-CoA + NAD+ | cytosol | 1.1.1.35 | WP_086780712.1 or WP_086781262.1 or WP_086784941.1 | -
3-hydroxyacyl-CoA dehydrogenase (3-oxohexadecanoyl-CoA) | (S)-3-Hydroxyhexadecanoyl-CoA + NAD+ => 3-Oxohexadecanoyl-CoA + H+ + NADH | cytosol | 1.1.1.35 | WP_086781262.1 or WP_086783002.1 | -
Acetyl-CoA acyltransferase (hexadecanoyl-CoA), (r) | 3-Oxooctadecanoyl-CoA + CoA <=> Acetyl-CoA + Palmitoyl-CoA (n-C16:0CoA) | cytosol | - | WP_086781352.1 or WP_086782475.1 or WP_086785162.1 | -
Acetyl-CoA carboxylase | Acetyl-CoA + ATP + Bicarbonate => ADP + H+ + Malonyl-CoA + Phosphate | cytosol | 6.4.1.2 | WP_086782958.1 and WP_086789174.1 | -
Malonyl-CoA-ACP transacylase | Acyl carrier protein + Malonyl-CoA <=> CoA + Malonyl-[acyl-carrier protein] | cytosol | 2.3.1.86 | WP_086782847.1 or WP_086789562.1 | -
Beta-ketoacyl-ACP synthase | Acetyl-ACP + H+ + Malonyl-[acyl-carrier protein] => Acyl carrier protein + Acetoacetyl-ACP + CO2 | cytosol | 2.3.1.86 | WP_086781877.1 or WP_086782850.1 or WP_086784981.1 or WP_086786326.1 or WP_086790045.1 | -
Acetyl-CoA ACP transacylase | Acyl carrier protein + Acetyl-CoA <=> Acetyl-ACP + CoA | cytosol | 2.3.1.86 | WP_086781877.1 or WP_086782850.1 or WP_086786326.1 | -
Beta-ketoacyl-ACP synthase (2) | Acetyl-CoA + H+ + Malonyl-[acyl-carrier protein] => Acetoacetyl-ACP + CO2 + CoA | cytosol | 2.3.1.180 | WP_086781877.1 or WP_086786326.1 or WP_086790045.1 | -
3-hydroxy-myristoyl-ACP synthesis | Dodecanoyl-ACP (n-C12:0ACP) + 2 H+ + Malonyl-[acyl-carrier protein] + NADPH => (R)-3-Hydroxytetradecanoyl-[acyl-carrier protein] + Acyl carrier protein + CO2 + NADP+ | cytosol | - | WP_086782657.1 and WP_086786326.1 | -
Malonyl-ACP decarboxylase | H+ + Malonyl-[acyl-carrier protein] => Acetyl-ACP + CO2 | cytosol | 4.1.1.87 | WP_086780658.1 or WP_086781877.1 or WP_086786326.1 | -
Acetyl-CoA C-acyltransferase (decanoyl-CoA) (r) | 3-Oxododecanoyl-CoA + CoA => Acetyl-CoA + Decanoyl-CoA (n-C10:0CoA) | cytosol | 2.3.1.9 | WP_086781352.1 or WP_086782475.1 or WP_086785162.1 | -
3-hydroxyacyl-CoA dehydrogenase (3-oxododecanoyl-CoA) | 3-Oxododecanoyl-CoA + H+ + NADH <=> (S)-3-Hydroxydodecanoyl-CoA + NAD+ | cytosol | 1.1.1.35 | WP_086780712.1 or WP_086781262.1 or WP_086784941.1 | -
3-hydroxyacyl-CoA dehydrogenase (3-oxododecanoyl-CoA) | (S)-3-Hydroxydodecanoyl-CoA + NAD+ => 3-Oxododecanoyl-CoA + H+ + NADH | cytosol | 1.1.1.35 | WP_086781262.1 or WP_086783002.1 | -
3-hydroxyacyl-CoA dehydrogenase (3-oxooctadecanoyl-CoA), peroxisomal | 3-Oxooctadecanoyl-CoA + H+ + NADH <=> (S)-3-Hydroxyoctadecanoyl-CoA + NAD+ | cytosol | 1.1.1.35 | WP_086780712.1 or WP_086781262.1 or WP_086784941.1 | -
3-hydroxyacyl-CoA dehydrogenase (3-oxooctadecanoyl-CoA) | (S)-3-Hydroxyoctadecanoyl-CoA + NAD+ => 3-Oxooctadecanoyl-CoA + H+ + NADH | cytosol | 1.1.1.35 | WP_086781262.1 | -

Subsystem: Membrane Lipid Metabolism